Pathway: Glycerolipid metabolism - Affinundibacterium cyanobacteriorum
KEGG pathway ucy00561
Organism: Affinundibacterium cyanobacteriorum (Prokaryotes > Bacteria > Betaproteobacteria > Affinundibacterium)
Projected from a reference pathway through KEGG orthologs, so not all of it need apply to this organism.
Only part of this genome's gene assignments is listed here.
Class: Metabolism > Lipid metabolism

Reactions:
- Glycerol => sn-Glycerol 3-phosphate. ATP + Glycerol <=> ADP + sn-Glycerol 3-phosphate (R00847, EC 2.7.1.30). Catalysed by glycerol kinase: glpK (RF679_18850).
- Acyl phosphate + sn-Glycerol 3-phosphate => 1-Acyl-sn-glycerol 3-phosphate. Acyl phosphate + sn-Glycerol 3-phosphate <=> 1-Acyl-sn-glycerol 3-phosphate + Orthophosphate (R12241, EC 2.3.1.275). Catalysed by acyl phosphate:glycerol-3-phosphate acyltransferase: plsY (RF679_13720).
- 1,2-Diacyl-sn-glycerol => 3-D-Glucosyl-1,2-diacylglycerol. UDP-glucose + 1,2-Diacyl-sn-glycerol <=> UDP + 3-D-Glucosyl-1,2-diacylglycerol (R02689, EC 2.4.1.315). Catalysed by processive 1,2-diacylglycerol beta-glucosyltransferase: RF679_12215.
- 3-D-Glucosyl-1,2-diacylglycerol => Diglucosyldiacylglycerol. 3-D-Glucosyl-1,2-diacylglycerol + UDP-glucose <=> Diglucosyldiacylglycerol + UDP (R04377, EC 2.4.1.315). Catalysed by processive 1,2-diacylglycerol beta-glucosyltransferase: RF679_12215.
- Acyl-[acyl-carrier protein] => Acyl phosphate. Acyl-[acyl-carrier protein] + Orthophosphate <=> Acyl phosphate + Acyl-carrier protein (R12240, EC 2.3.1.274). Catalysed by phosphate acyltransferase: plsX (RF679_09000).
